# Nitrotoluene degradation - Mycobacterium spongiae
KEGG pathway mspg00633
Organism: Mycobacterium spongiae (Prokaryotes > Bacteria > Actinomycetota > Mycobacterium)
Projected from a reference pathway through KEGG orthologs, so not all of it need apply to this organism.
Class: Metabolism > Xenobiotics biodegradation and metabolism

Reactions
  2,4-Diamino-6-nitrotoluene <=> 2,4-Diamino-6-hydroxylaminotoluene (R08034, EC 1.12.99.6). Catalysed by hydrogenase large subunit: F6B93_07565; hydrogenase small subunit: F6B93_07570.
  2,4-Diamino-6-nitrotoluene => 4-Acetamido-2-amino-6-nitrotoluene. 2,4-Diamino-6-nitrotoluene + Acetyl-CoA <=> 4-Acetamido-2-amino-6-nitrotoluene + CoA (R08036, EC 2.3.1.5). Catalysed by arylamine N-acetyltransferase: F6B93_20470.
